Organism: Botryosphaeria dothidea. Proteins placed by automatic annotation (unreviewed entries).

Member. Genes: GTA08_BOTSDO10392 (A0A8H4N0I6)
  ATP + H2O = ADP + phosphate + H(+) [RHEA:13065]
Other members. Genes: MEF1 (GTA08_BOTSDO04637, A0A8H4IWE2)

Pathway: polypeptide chain elongation (protein biosynthesis) in Botryosphaeria dothidea.
